PLK4: predicted functional interactions
Reactome functional interaction network. Organism: Homo sapiens.

- PLK4 has a predicted functional interaction (classifier score) with ACTR2 (0.90), AURKB (0.90), AURKC (0.90), CDK2 (0.94), CHEK1 (0.93), E2F7 (0.91), E2F8 (0.89), ECT2 (0.89), NEK7 (0.92), POC1A (0.89), PRKD3 (0.89), SASS6 (0.95), SPAG5 (0.89), STIL (0.98), STK38L (0.92), TLK1 (0.89), VRK1 (0.93).